EMBL GEMs Castellaniella defragrans 65Phen: Aromatic Compounds Degradation, B Ketoadipate pathway
Organism: Castellaniella defragrans 65Phen
11 reactions and 6 genes.
The model file names no subsystems; reactions are grouped by the subsystem or pathway that their identifiers have in BiGG, VMH, KEGG or MetaCyc, so a group may be only a fragment of its pathway.

- 4-Hydroxybenzoate + H+ + Nicotinamide adenine dinucleotide phosphate - reduced + O2 → H2O + Nicotinamide adenine dinucleotide phosphate + 3,4-Dihydroxybenzoate in the cytosol. 4 hydroxybenzoate NADPHoxygen oxidoreductase  3 hydroxylating (EC 1.14.13.33), encoded by WP_043686414.1.
- H+ + Nicotinamide adenine dinucleotide - reduced + O2 + Benzoate → Nicotinamide adenine dinucleotide + Cis-1,2-Dihydroxycyclohexa-3,5-diene-1-carboxylate in the cytosol. Benzoate 1,2-dioxygenase (EC 1.14.12.10), no gene assigned.
- Nicotinamide adenine dinucleotide + Cis-1,2-Dihydroxycyclohexa-3,5-diene-1-carboxylate → CO2 + Nicotinamide adenine dinucleotide - reduced + Catechol in the cytosol. 1,2-dihydrodihydroxybenzoate dehydrogenase (EC 1.3.1.25), no gene assigned.
- ATP + Coenzyme A + 3,4-Dihydroxy-trans-cinnamate → AMP + Diphosphate + Caffeoyl-CoA in the cytosol. Feruloyl coenzyme A synthetase  AMP forming (EC 6.2.1.12), no gene assigned.
- H2O + Caffeoyl-CoA → Acetyl-CoA + 3,4-dihydroxybenzaldehyde in the cytosol. Enoyl CoA hydratasealdolase, encoded by WP_043685206.1.
- H2O + Nicotinamide adenine dinucleotide + 3,4-dihydroxybenzaldehyde → 2 H+ + Nicotinamide adenine dinucleotide - reduced + 3,4-Dihydroxybenzoate in the cytosol. VNDH 3, encoded by WP_043685209.1.
- 3-Dehydroshikimate → H2O + 3,4-Dihydroxybenzoate in the cytosol. Dehydroshikimate dehydratase (EC 4.2.1.118), encoded by WP_043679028.1.
- ATP + Coenzyme A + Ferulate → AMP + Diphosphate + Feruloyl-CoA in the cytosol. Feruloyl coenzyme A synthetase  AMP forming (EC 6.2.1.34), no gene assigned.
- H2O + Feruloyl-CoA → Acetyl-CoA + Vanillin in the cytosol. Enoyl coa hydratasealdolase (EC 4.1.2.41), encoded by WP_043685206.1.
- H2O + Nicotinamide adenine dinucleotide + Vanillin → 2 H+ + Nicotinamide adenine dinucleotide - reduced + Vanillate in the cytosol. VanillinNAD oxidoreductase (EC 1.2.1.67), encoded by WP_043685209.1.
- H+ + Nicotinamide adenine dinucleotide - reduced + O2 + Vanillate → Formaldehyde + H2O + Nicotinamide adenine dinucleotide + 3,4-Dihydroxybenzoate in the cytosol. Vanillateoxygen oxidoreductase  demethylating (EC 1.14.13.82), encoded by WP_043681974.1 and WP_043681977.1.

Genes: WP_043686414.1, WP_043685206.1, WP_043679028.1, WP_043685209.1, WP_043681974.1, WP_043681977.1